Chlorophyll biosynthesis in Trichormus variabilis ATCC 29413

Class: Porphyrin-containing compound metabolism. Proteins placed by automatic annotation (unreviewed entries).

Member: hydroxymethylbilane synthase (EC 2.5.1.61). Genes: hemC (Ava_4774, Q3M3R5)
  4 porphobilinogen + H2O = hydroxymethylbilane + 4 NH4(+) [RHEA:13185]
Member: magnesium chelatase (EC 6.6.1.1). Genes: Ava_3084 (Q3M8J3), Ava_1519 (Q3MCZ4)
  protoporphyrin IX + Mg(2+) + ATP + H2O = Mg-protoporphyrin IX + ADP + phosphate + 3 H(+) [RHEA:13961]
Other members. Genes: Ava_0294 (Q3MGG6)
